AGORA2 Lactobacillus animalis NP51: Pentose phosphate pathway
Organism: Lactobacillus animalis NP51
17 reactions and 16 genes.
Reactions are grouped by the subsystem they have in other AGORA2 strains.

reaction | equation | compartment | EC | gene rule | PMID
Deoxyribokinase | ATP + 2-deoxy-D-ribose -> 2-deoxy-D-ribose 5-phosphate(2-) + ADP + H+ | cytoplasm | 2.7.1.15 | C0L91_RS04625 or C0L91_RS08650 or C0L91_RS01640 | -
2-Deoxy-D-ribose-5-phosphate acetaldehyde-lyase | 2-deoxy-D-ribose 5-phosphate(2-) <-> Acetaldehyde + Glyceraldehyde 3-phosphate | cytoplasm | 4.1.2.4 | C0L91_RS03160 | -
Transaldolase | Glyceraldehyde 3-phosphate + Sedoheptulose 7-phosphate <-> D-Erythrose 4-phosphate + D-Fructose 6-phosphate | cytoplasm | 2.2.1.2 | C0L91_RS07775 | -
Sedoheptulose 1,7-bisphosphate D-glyceraldehyde-3-phosphate-lyase | Sedoheptulose 1,7-bisphosphate <-> Dihydroxyacetone phosphate + D-Erythrose 4-phosphate | cytoplasm | 4.1.2.13 | C0L91_RS08755 | -
2-Deoxy-D-Ribose 1-Phosphate 1, 5-Phosphomutase Ec:5.4.2.7 | 2-Deoxy-D-ribose 1-phosphate <-> 2-deoxy-D-ribose 5-phosphate(2-) | cytoplasm | 5.4.2.7 | C0L91_RS03155 | -
beta-D-Glucose-6-phosphateNADP+ 1-oxoreductase | beta-D-glucose 6-phosphate + NADP+ <-> 6-phospho-D-glucono-1,5-lactone + H+ + NADPH | cytoplasm | 1.1.1.49 | C0L91_RS06115 | -
6-Phosphogluconolactonase | 6-phospho-D-glucono-1,5-lactone + H2O -> 6-Phospho-D-gluconate + H+ | cytoplasm | 3.1.1.31 | C0L91_RS03735 | -
Phosphogluconate Dehydrogenase | 6-Phospho-D-gluconate + NADP+ -> CO2 + NADPH + D-ribulose 5-phosphate(2-) | cytoplasm | 1.1.1.351, 1.1.1.44 | C0L91_RS05370 | -
Ribulose 5-Phosphate 3-Epimerase | D-ribulose 5-phosphate(2-) <-> D-xylulose 5-phosphate(2-) | cytoplasm | 5.1.3.1 | C0L91_RS01760 | -
D-Xylulose 5-phosphate D-glyceraldehyde-3-phosphate-lyase | phosphate + D-xylulose 5-phosphate(2-) -> Acetyl phosphate + Glyceraldehyde 3-phosphate + H2O | cytoplasm | 4.1.2.22 | C0L91_RS07680 | -
Ribose-5-Phosphate Isomerase | alpha-D-Ribose 5-phosphate <-> D-ribulose 5-phosphate(2-) | cytoplasm | 5.3.1.6 | C0L91_RS09065 | -
phosphogluconate dehydrogenase, NAD-dependent | 6-Phospho-D-gluconate + NAD+ -> CO2 + NADH + D-ribulose 5-phosphate(2-) | cytoplasm | - | C0L91_RS05370 | -
glucose 6-phosphate dehydrogenase | D-Glucose 6-phosphate + NADP+ -> 6-phospho-D-glucono-1,5-lactone + H+ + NADPH | cytoplasm | - | C0L91_RS06115 | -
ATPSedoheptulose 7-phosphate 1-phosphotransferase | ATP + Sedoheptulose 7-phosphate -> ADP + H+ + Sedoheptulose 1,7-bisphosphate | cytoplasm | 2.7.1.11 | C0L91_RS02985 | -
Phosphopentomutase | alpha-D-Ribose 1-phosphate <-> alpha-D-Ribose 5-phosphate | cytoplasm | 5.4.2.-, 5.4.2.2, 5.4.2.7 | C0L91_RS03155 | -
Phosphoribosylpyrophosphate Synthetase | ATP + alpha-D-Ribose 5-phosphate <-> AMP + H+ + 5-Phospho-alpha-D-ribose 1-diphosphate | cytoplasm | 2.7.6.1 | C0L91_RS04855 or C0L91_RS07945 | -
Ribokinase | ATP + D-ribose -> ADP + H+ + alpha-D-Ribose 5-phosphate | cytoplasm | 2.7.1.15 | C0L91_RS08650 or C0L91_RS04625 or C0L91_RS01640 | -